Organism: Photobacterium frigidiphilum. Proteins placed by automatic annotation (unreviewed entries).

Sub-pathway: chorismate from D-erythrose 4-phosphate and phosphoenolpyruvate
Step 1 of 7: 3-deoxy-7-phosphoheptulonate synthase (EC 2.5.1.54). Genes: C9J12_23770 (A0A2T3J8V8), C9J12_20010 (A0A2T3JAU1), C9J12_13210 (A0A2T3JGT8), C9J12_12335 (A0A2T3JHF3)
  D-erythrose 4-phosphate + phosphoenolpyruvate + H2O = 7-phospho-2-dehydro-3-deoxy-D-arabino-heptonate + phosphate [RHEA:14717]
Step 2 of 7: 3-dehydroquinate synthase (EC 4.2.3.4). Genes: aroB (C9J12_07190, A0A2T3JLH6)
  7-phospho-2-dehydro-3-deoxy-D-arabino-heptonate = 3-dehydroquinate + phosphate [RHEA:21968]
Step 3 of 7: 3-dehydroquinate dehydratase (EC 4.2.1.10). Genes: aroQ (C9J12_22090, A0A2T3J9R4)
  3-dehydroquinate = 3-dehydroshikimate + H2O [RHEA:21096]
Step 4 of 7: shikimate dehydrogenase (NADP(+)) (EC 1.1.1.25). Genes: aroE (C9J12_16170, A0A2T3JEE4)
  shikimate + NADP(+) = 3-dehydroshikimate + NADPH + H(+) [RHEA:17737]
Step 5 of 7: shikimate kinase (EC 2.7.1.71). Genes: aroK (C9J12_07185, A0A2T3JLJ3)
  shikimate + ATP = 3-phosphoshikimate + ADP + H(+) [RHEA:13121]
Step 6 of 7: 3-phosphoshikimate 1-carboxyvinyltransferase (EC 2.5.1.19). Genes: aroA (C9J12_11295, A0A2T3JI33)
  3-phosphoshikimate + phosphoenolpyruvate = 5-O-(1-carboxyvinyl)-3-phosphoshikimate + phosphate [RHEA:21256]
Step 7 of 7: chorismate synthase (EC 4.2.3.5). Genes: aroC (C9J12_02700, A0A2T3JPB9)
  5-O-(1-carboxyvinyl)-3-phosphoshikimate = chorismate + phosphate [RHEA:21020]

Pathway: chorismate biosynthesis (metabolic intermediate biosynthesis) in Photobacterium frigidiphilum.
